Organism: Sus scrofa

Ligands in cell-cell communication lists:
- AHSG (Alpha-2-HS-glycoprotein (Fragment)): listed by ConnectomeDB2025; inferred from the human pair; PMID 22842477
- ANXA2 (Annexin A2): listed by ConnectomeDB2025; inferred from the human pair; PMID 19965653
- BGN (Biglycan (Fragments)): listed by ConnectomeDB2025; inferred from the human pair; PMID 16025156
- CCN1: listed by ConnectomeDB2025; inferred from the human pair; PMID 32144270
- CIRBP: listed by ConnectomeDB2025; inferred from the human pair; PMID 24097189
- CXCL10: listed by ConnectomeDB2025; inferred from the human pair; PMID 28724396
- DCN (Decorin): listed by ConnectomeDB2025; inferred from the human pair; PMID 22087031
- DEFB1: listed by ConnectomeDB2025; inferred from the human pair; PMID 12411706
- FCN2 (Ficolin-2): listed by ConnectomeDB2025; inferred from the human pair; PMID 28844702
- FGA (Fibrinogen alpha chain (Fragment)): listed by ConnectomeDB2025; inferred from the human pair; PMID 24661950
- FGB (Fibrinogen beta chain (Fragment)): listed by ConnectomeDB2025; inferred from the human pair; PMID 24661950
- FGG: listed by ConnectomeDB2025; inferred from the human pair; PMID 24661950
- HMGB1 (High mobility group protein B1): listed by ConnectomeDB2025; inferred from the human pair; PMID 20348922
- HP (Haptoglobin): listed by ConnectomeDB2025; inferred from the human pair; PMID 31076532
- HSP90B1 (Endoplasmin): listed by ConnectomeDB2025; inferred from the human pair; PMID 11912201
- HSPA4: listed by ConnectomeDB2025; inferred from the human pair; PMID 27925208
- LGALS9: listed by ConnectomeDB2025; inferred from the human pair; PMID 34369876
- MMP9: listed by ConnectomeDB2025; inferred from the human pair; PMID 21873432
- NAMPT (Nicotinamide phosphoribosyltransferase): listed by ConnectomeDB2025; inferred from the human pair; PMID 26272519
- PRG4: listed by ConnectomeDB2025; inferred from the human pair; PMID 26643105
- RBP4 (Retinol-binding protein 4): listed by ConnectomeDB2025; inferred from the human pair; PMID 33214151
- RETN: listed by ConnectomeDB2025; inferred from the human pair; PMID 19754671
- S100A1: listed by ConnectomeDB2025; inferred from the human pair; PMID 24833748
- S100A12 (Protein S100-A12): listed by ConnectomeDB2025; inferred from the human pair; PMID 23611140
- S100A4: listed by ConnectomeDB2025; inferred from the human pair; PMID 24643522
- S100A8: listed by ConnectomeDB2025; inferred from the human pair; PMID 17767165, 26329314
- S100A9: listed by ConnectomeDB2025; inferred from the human pair; PMID 17767165, 28137827
- SFTPA1 (Pulmonary surfactant-associated protein A): listed by ConnectomeDB2025; inferred from the human pair; PMID 16754682
- SFTPD (Pulmonary surfactant-associated protein D): listed by ConnectomeDB2025; inferred from the human pair; PMID 16834340
- TNC (Tenascin): listed by ConnectomeDB2025; inferred from the human pair; PMID 29150600
- WNT5A: listed by ConnectomeDB2025; inferred from the human pair; PMID 31098409
- ZG16B: listed by ConnectomeDB2025; inferred from the human pair; PMID 20802527

Receptor: TLR4
Protein name: Toll-like receptor 4